# Labrenzia sp. THAF187b

Carbohydrate-active enzymes of this genome, by CAZy family (locus or protein name [GenBank protein]).
Taxonomy ID: 2587864
Lineage: cellular organisms; Bacteria; Pseudomonadati; Pseudomonadota; Alphaproteobacteria; Hyphomicrobiales; Stappiaceae; Labrenzia; unclassified Labrenzia
Glycoside Hydrolases (GH) in 37 proteins; GlycosylTransferases (GT) in 66 proteins; Polysaccharide Lyases (PL) in 1 proteins; Carbohydrate Esterases (CE) in 3 proteins; Carbohydrate-Binding Modules (CBM) in 6 proteins

GH1 (1): FIV03_15255 (BglA) [QFT16640.1]
GH2 (2): FIV03_10065 (UidA) [QFT15618.1]; FIV03_26975 [QFT18957.1]
GH3 (1): FIV03_21335 (NagZ) [QFT17842.1]
GH5 (1): FIV03_26940 (CelC) [QFT18950.1]
GH8 (1): FIV03_12895 [QFT16174.1]
GH13 (1): FIV03_01730 (MalL) [QFT13975.1]
GH16 (1): FIV03_13115 (ExsH) [QFT16218.1]
GH20 (1): FIV03_21650 [QFT17903.1]
GH23 (5): FIV03_15005 (MltC) [QFT16591.1]; FIV03_18095 (MltF) [QFT17207.1]; FIV03_25365 (MltD) [QFT18640.1]; FIV03_18475 [QFT17282.1]; FIV03_07100 (SlT) [QFT15037.1]
GH24 (2): FIV03_14875 (Rrrd1) (fragment) [QFT16565.1]; FIV03_23835 (Rrrd2) [QFT18335.1]
GH25 (2): FIV03_19185 (Acm2) [QFT17419.1]; FIV03_08615 (Acm1) [QFT15337.1]
GH31 (1): FIV03_10045 (YicI) [QFT15614.1]
GH36 (1): FIV03_11655 (RafA) [QFT15926.1]
GH42 (1): FIV03_11630 [QFT15921.1]
GH43+CBM91 (1): FIV03_05060 (XynB) [QFT14636.1]
GH51 (1): FIV03_29620 (AbfA) [QFT19482.1]
GH63 (1): FIV03_11830 [QFT15961.1]
GH102 (1): FIV03_05735 (MltA) [QFT14765.1]
GH103 (5): FIV03_10625 (Mltb2) [QFT15724.1]; FIV03_16460 (Mltb3) [QFT16880.1]; FIV03_22920 (Mltb4) [QFT18153.1]; FIV03_03810 (Mltb1) [QFT14387.1]; FIV03_24725 (Mltb5) [QFT18512.1]
GH108 (1): FIV03_15830 (fragment) [QFT16754.1]
GH114 (1): FIV03_20525 [QFT17682.1]
GH186 (2): FIV03_29895 (Mdog2) [QFT19537.1]; FIV03_15485 (Mdog1) [QFT16686.1]
GH188 (1): FIV03_24795 (Ytet2) [QFT18526.1]
GHnc (2): FIV03_28215 [QFT19202.1]; FIV03_20085 [QFT17595.1]
GT1 (3): FIV03_25905 (ErycIII) [QFT18747.1]; FIV03_25590 [QFT18684.1]; FIV03_25575 [QFT18681.1]
GT2 (17): FIV03_26960 [QFT18954.1]; FIV03_21780 (ArnC) [QFT17929.1]; FIV03_13065 [QFT16208.1]; FIV03_12905 (Bcsa2) [QFT16176.1]; FIV03_04685 [QFT14561.1]; FIV03_03270 [QFT14281.1]; FIV03_14435 [QFT16477.1]; FIV03_01735 [QFT13976.1]; FIV03_27025 (Opgh2) [QFT18967.1]; FIV03_18695 [QFT17326.1]; FIV03_09555 [QFT15524.1]; FIV03_00420 [QFT13714.1]; FIV03_01060 [QFT13842.1]; FIV03_15475 (Opgh1) [QFT16684.1]; FIV03_16310 (PglI) [QFT16850.1]; FIV03_30590 [QFT19676.1]; FIV03_02840 (Bcsa1) [QFT14195.1]
GT2+GT2 (1): FIV03_24355 (TuaG) [QFT18438.1]
GT2+GT4 (1): FIV03_13105 (EpsJ) [QFT16216.1]
GT4 (20): FIV03_24315 (TuaC) [QFT18431.1]; FIV03_14455 (Murg1) [QFT16481.1]; FIV03_25585 (Pimb2) [QFT18683.1]; FIV03_13075 (Msha2) [QFT16210.1]; FIV03_07965 (Msha1) [QFT15208.1]; FIV03_13040 (Kane1) [QFT16203.1]; FIV03_26795 [QFT18921.1]; FIV03_30630 (PglA) [QFT19684.1]; FIV03_27010 (Mfpsa2) [QFT18964.1]; FIV03_30545 (Msha3) [QFT19667.1]; FIV03_29025 (Pglh1) [QFT19364.1]; FIV03_26935 [QFT18949.1]; FIV03_04690 (RfaG) [QFT14562.1]; FIV03_16170 (MgtA) [QFT16822.1]; FIV03_30585 (Pglh2) [QFT19675.1]; FIV03_13090 (Kane2) [QFT16213.1]; FIV03_25815 (Mfpsa1) [QFT18729.1]; FIV03_08085 (fragment) [QFT15232.1]; FIV03_25580 (Pimb1) [QFT18682.1]; FIV03_30535 (TreT) [QFT19665.1]
GT8 (1): FIV03_19100 [QFT17403.1]
GT8+GT107 (1): FIV03_26810 (GspA) [QFT18924.1]
GT11 (1): FIV03_04700 (fragment) [QFT14564.1]
GT17 (1): FIV03_17465 [QFT17081.1]
GT19 (1): FIV03_19915 (LpxB) [QFT17561.1]
GT25 (1): FIV03_04705 [QFT14565.1]
GT26 (1): FIV03_26925 (TagA) [QFT18947.1]
GT28 (2): FIV03_08095 (UgtP) [QFT15234.1]; FIV03_15105 (Murg2) [QFT16610.1]
GT30 (1): FIV03_00770 (WaaA) [QFT13784.1]
GT41 (1): FIV03_12430 [QFT16081.1]
GT51 (6): FIV03_19540 (Mrca2) [QFT17490.1]; FIV03_01970 (Pbpf1) (fragment) [QFT14022.1]; FIV03_18075 (Mrca1) [QFT17203.1]; FIV03_24705 (Pbpf2) [QFT18508.1]; FIV03_05790 (Pbpg1) [QFT14776.1]; FIV03_06780 (Pbpg2) [QFT14973.1]
GT83 (1): FIV03_25445 [QFT18655.1]
GT107 (2): FIV03_22325 [QFT18035.1]; FIV03_26790 (fragment) [QFT18920.1]
GT119 (1): FIV03_15100 (FtsW) [QFT16609.1]
GTnc (1): FIV03_04715 (fragment) [QFT14567.1]
PL1 (1): FIV03_30565 [QFT19671.1]
CE4 (1): FIV03_01320 (UaO) [QFT13894.1]
CE9 (1): FIV03_21565 (NagA) [QFT17886.1]
CE11 (1): FIV03_15140 (LpxC) [QFT16617.1]
CBM50 (4): FIV03_16775 [QFT16943.1]; FIV03_21285 (NlpD) [QFT17832.1]; FIV03_23625 [QFT18294.1]; FIV03_17125 [QFT17013.1]
CBMnc (1): FIV03_25825 [QFT18731.1]